# Amino acid metabolism > biosynthesis > serine family > glycine > serine hydroxymethyltransferase (SHM)

Organism: Capsicum annuum
Source: MapMan bin assignment (PLAZA 5.0)

Genes assigned to this bin (2):
- CAN.G765.40
- CAN.G798.18

Identifier: 4.1.4.3.1
Parent bin: Amino acid metabolism > biosynthesis > serine family > glycine
